Fructose and mannose metabolism - Rickettsia asiatica
KEGG pathway ras00051
Organism: Rickettsia asiatica (Prokaryotes > Bacteria > Alphaproteobacteria > Rickettsia)
Derived from the reference map by orthology, which does not show that the pathway is active here.
Class: Metabolism > Carbohydrate metabolism

## GDP-Man biosynthesis, Man => GDP-Man (module M01015, partly present)
1) D-Mannose => D-Mannose 6-phosphate. Reaction R01326. No gene is listed for this step.
2) D-Mannose 6-phosphate <=> D-Mannose 1-phosphate (R01818, EC 5.4.2.8). Catalysed by phosphomannomutase: RAS_05870.
3) D-Mannose 1-phosphate => GDP-mannose. GTP + D-Mannose 1-phosphate <=> Diphosphate + GDP-mannose (R00885, EC 2.7.7.13). Catalysed by mannose-1-phosphate guanylyltransferase: RAS_11730.

## Further reactions
D-Allose 6-phosphate <=> D-Allulose 6-phosphate (R09030, EC 5.3.1.6). Catalysed by ribose 5-phosphate isomerase B: RAS_08770.
